Lelliottia_amnigena_S34_bc34_testmultiplegenomes (TheMEMOLab/SalmonMicrobialGenomeAtlas_SMGA): Sulfur metabolism
Organism: Lelliottia amnigena
4 reactions and 12 genes.
The model file names no subsystems; reactions are grouped by the subsystem or pathway that their identifiers have in BiGG, VMH, KEGG or MetaCyc, so a group may be only a fragment of its pathway.

- Thiosulfate + Hydrogen cyanide <-> H+ + Sulfite + Thiocyanate in the cytosol. thiosulfate cyanide sulfurtranserase (EC 2.8.1.1), encoded by Lelliottia_amnigena_S34_bc34__testmultiplegenomes.RAST.CDS.949 or Lelliottia_amnigena_S34_bc34__testmultiplegenomes.RAST.CDS.4380.
- 3 H+ + 3 NADPH + Sulfite -> 3 H2O + 3 NADP+ + Hydrogen sulfide in the cytosol. hydrogen sulfide NADP plus oxidoreductase (EC 1.8.1.2, 1.8.2.2), encoded by (Lelliottia_amnigena_S34_bc34__testmultiplegenomes.RAST.CDS.3564 or Lelliottia_amnigena_S34_bc34__testmultiplegenomes.RAST.CDS.3563) and (Lelliottia_amnigena_S34_bc34__testmultiplegenomes.RAST.CDS.3565 or Lelliottia_amnigena_S34_bc34__testmultiplegenomes.RAST.CDS.3566).
- 3'-Phosphoadenylyl sulfate + Reduced thioredoxin -> H+ + Adenosine 3',5'-bisphosphate + Sulfite + Oxidized thioredoxin in the cytosol. adenosine 3 5 bisphosphate sulfite oxidized thioredoxin oxidoreductase 3 phosphoadenosine 5 phosphosulfate forming (EC 1.8.4.8), encoded by (Lelliottia_amnigena_S34_bc34__testmultiplegenomes.RAST.CDS.3561 or Lelliottia_amnigena_S34_bc34__testmultiplegenomes.RAST.CDS.3562) or Lelliottia_amnigena_S34_bc34__testmultiplegenomes.RAST.CDS.4633.
- O2 + Reduced FMN + Methanesulfonate -> H2O + H+ + FMN + Sulfite + Formaldehyde in the cytosol. FMNH2 dependent monooxygenase methanesulfonate (EC 1.14.14.34), encoded by Lelliottia_amnigena_S34_bc34__testmultiplegenomes.RAST.CDS.592 or Lelliottia_amnigena_S34_bc34__testmultiplegenomes.RAST.CDS.593 or Lelliottia_amnigena_S34_bc34__testmultiplegenomes.RAST.CDS.591.

Genes: Lelliottia_amnigena_S34_bc34__testmultiplegenomes.RAST.CDS.3564, Lelliottia_amnigena_S34_bc34__testmultiplegenomes.RAST.CDS.3563, Lelliottia_amnigena_S34_bc34__testmultiplegenomes.RAST.CDS.3565, Lelliottia_amnigena_S34_bc34__testmultiplegenomes.RAST.CDS.3566, Lelliottia_amnigena_S34_bc34__testmultiplegenomes.RAST.CDS.949, Lelliottia_amnigena_S34_bc34__testmultiplegenomes.RAST.CDS.4380, Lelliottia_amnigena_S34_bc34__testmultiplegenomes.RAST.CDS.3561, Lelliottia_amnigena_S34_bc34__testmultiplegenomes.RAST.CDS.3562, Lelliottia_amnigena_S34_bc34__testmultiplegenomes.RAST.CDS.4633, Lelliottia_amnigena_S34_bc34__testmultiplegenomes.RAST.CDS.592, Lelliottia_amnigena_S34_bc34__testmultiplegenomes.RAST.CDS.593, Lelliottia_amnigena_S34_bc34__testmultiplegenomes.RAST.CDS.591